Pathway: Cytoskeleton in muscle cells - Tympanuchus pallidicinctus (lesser prairie-chicken)
KEGG pathway tpai04820
Organism: Tympanuchus pallidicinctus (lesser prairie-chicken) (Eukaryotes > Animals > Birds > Galliformes)
Genes are placed on KEGG's reference pathway by orthology. The organism may not use every step.
Class: Cellular Processes > Cell motility

Genes:
  COL1A1 (128074711): collagen alpha-1(I) chain isoform X1 [K06236]
  COL1A2 (128085258): collagen alpha-2(I) chain isoform X1 [K06236]
  COL3A1 (128076916): collagen alpha-1(III) chain [K19720]
  COL24A1 (128072284): collagen alpha-1(XXIV) chain isoform X1 [K19721]
  COL11A1 (128072573): collagen alpha-1(XI) chain isoform X1 [K19721]
  128073143: collagen alpha-2(I) chain-like [K19721]
  COL5A1 (128073305): collagen alpha-1(V) chain isoform X1 [K19721]
  COL27A1 (128073360): collagen alpha-1(XXVII) chain isoform X1 [K19721]
  COL5A2 (128077354): collagen alpha-2(V) chain isoform X1 [K19721]
  COL9A1 (128076078): collagen alpha-1(IX) chain isoform X1 [K08131]
  COL9A3 (128080890): collagen alpha-3(IX) chain [K08131]
  COL9A2 (128088277): collagen alpha-2(IX) chain isoform X1 [K08131]
  DCN (128073404): decorin [K04660]
  VCAN (128089271): versican core protein isoform X1 [K06793]
  ELN (128083536): elastin isoform X1 [K14211]
  COL6A2 (128076632): collagen alpha-2(VI) chain isoform X1 [K06238]
  COL6A1 (128076731): collagen alpha-1(VI) chain [K06238]
  COL6A3 (128077145): collagen alpha-3(VI) chain isoform X1 [K06238]
  COL6A6 (128085639): collagen alpha-6(VI) chain [K06238]
  THBS1 (128086613): thrombospondin-1 [K16857]
  THBS4 (128074425): thrombospondin-4 isoform X1 [K04659]
  THBS2 (128086523): thrombospondin-2 [K04659]
  COMP (128088837): cartilage oligomeric matrix protein [K04659]
  FBN1 (128075308): fibrillin-1 isoform X1 [K06825]
  FBN2 (128089538): fibrillin-2 isoform X1 [K23342]
  FBN3 (128090153): fibrillin-3 isoform X1 [K23342]
  COL4A6 (128075833): collagen alpha-6(IV) chain [K06237]
  COL4A5 (128075834): collagen alpha-5(IV) chain isoform X1 [K06237]
  COL4A3 (128082202): collagen alpha-3(IV) chain isoform X1 [K06237]
  COL4A4 (128082252): collagen alpha-4(IV) chain [K06237]
  COL4A2 (128092204): collagen alpha-2(IV) chain [K06237]
  COL4A1 (128092205): collagen alpha-1(IV) chain isoform X1 [K06237]
  FBLN2 (128078746): fibulin-2 [K17307]
  FBLN1 (128084552): fibulin-1 isoform X1 [K17307]
  HSPG2 (128084954): basement membrane-specific heparan sulfate proteoglycan core protein isoform X1 [K06255]
  NID1 (128076434): nidogen-1 isoform X1 [K06826]
  NID2 (128087171): nidogen-2 [K06826]
  FN1 (128076844): fibronectin isoform X1 [K05717]
  SDC1 (128083535): syndecan-1 [K06257]
  SDC2 (128090755): syndecan-2 [K16336]
  SDC3 (128088479): syndecan-3 isoform X1 [K16337]
  SDC4 (128081162): syndecan-4 isoform X1 [K16338]
  AGRN (128084874): agrin isoform X1 [K06254]
  128090909: desmocollin-2-like isoform X1 [K07601]
  128091084: desmoglein-2-like [K07597]
  PKP2 (128073978): LOW QUALITY PROTEIN: plakophilin-2 [K12642]
  JUP (128089076): junction plakoglobin [K10056]
  DSP (128087908): desmoplakin isoform X1 [K10381]
  VIM (128085584): vimentin [K07606]
  DES (128077056): desmin [K07610]
  LAMA2 (128074842): laminin subunit alpha-2 isoform X1 [K05637]
  LAMA1 (128090816): LOW QUALITY PROTEIN: laminin subunit alpha-1 [K05637]
  ITGA1 (128074412): integrin alpha-1 [K06480]
  ITGA2 (128074410): integrin alpha-2 isoform X1 [K06481]
  ITGA2B (128088819): integrin alpha-IIb isoform X1 [K06476]
  ITGA3 (128074721): LOW QUALITY PROTEIN: integrin alpha-3 [K06482]
  ITGA4 (128076949): integrin alpha-4 [K06483]
  ITGA6 (128076685): integrin alpha-6 isoform X1 [K06485]
  ITGA7 (128090472): integrin alpha-7 isoform X1 [K06583]
  ITGA8 (128086382): integrin alpha-8 isoform X1 [K06584]
  ITGA9 (128085591): integrin alpha-9 [K06585]
  ITGA10 (128072021): integrin alpha-10 [K06586]
  ITGA11 (128075272): integrin alpha-11 [K06587]
  ITGAV (128076982): integrin alpha-V [K06487]
  ITGB1 (128085455): integrin beta-1 isoform X1 [K05719]
  ITGB3 (128088725): integrin beta-3 isoform X1 [K06493]
  ITGB4 (128083052): integrin beta-4 isoform X1 [K06525]
  ITGB5 (128077229): LOW QUALITY PROTEIN: integrin beta-5 [K06588]
  ITGB6 (128076937): integrin beta-6 [K06589]
  ITGB8 (128085800): integrin beta-8 isoform X1 [K06591]
  TLN1 (128074581): talin-1 isoform X1 [K06271]
  TLN2 (128075126): talin-2 [K06271]
  VCL (128078209): vinculin isoform X1 [K05700]
  ACTN2 (128076224): alpha-actinin-2 isoform X1 [K21073]
  128075170: actin, cytoplasmic type 5 [K05692]
  ACTB (128079246): actin, cytoplasmic 1 [K05692]
  ACTG1 (128083066): actin, cytoplasmic 2 [K05692]
  ACTG2 (128071872): actin, gamma-enteric smooth muscle [K12315]
  DAG1 (128078759): dystroglycan 1 [K06265]
  SGCA (128074713): alpha-sarcoglycan isoform X1 [K12565]
  SGCE (128085265): epsilon-sarcoglycan isoform X1 [K27061]
  SGCB (128080773): beta-sarcoglycan [K12566]
  SGCD (128081441): delta-sarcoglycan isoform X1 [K12563]
  SGCG (128073845): gamma-sarcoglycan [K12564]
  SGCZ (128080322): zeta-sarcoglycan [K27062]
  SSPN (128084495): sarcospan [K22194]
  DMD (128076462): dystrophin isoform X1 [K10366]
  SNTA1 (128081149): alpha-1-syntrophin isoform X1 [K24063]
  SNTB2 (128081975): beta-2-syntrophin [K24064]
  SNTB1 (128091064): beta-1-syntrophin [K24064]
  DTNA (128090732): dystrobrevin alpha isoform X1 [K26998]
  ATP1A1 (128072368): sodium/potassium-transporting ATPase subunit alpha-1 [K01539; EC 7.2.2.13]
  ATP1B1 (128072077): sodium/potassium-transporting ATPase subunit beta-1 [K01540]
  ATP1B4 (128075858): protein ATP1B4 [K01540]
  ATP1B3 (128082299): sodium/potassium-transporting ATPase subunit beta-3 isoform X1 [K01540]
  ANK3 (128077992): ankyrin-3 isoform X1 [K09259]
  SPTAN1 (128073089): spectrin alpha chain, non-erythrocytic 1 isoform X1 [K06114]
  SPTBN1 (128079016): spectrin beta chain, non-erythrocytic 1 isoform X1 [K06115]
  SPTBN5 (128087041): spectrin beta chain, non-erythrocytic 5 [K06115]
  CSRP2 (128073439): cysteine and glycine-rich protein 2 [K09377]
  CSRP3 (128086761): cysteine and glycine-rich protein 3 [K09377]
  CSRP1 (128090323): cysteine and glycine-rich protein 1 [K09377]
  MYH7B (128080801): myosin-7B isoform X1 [K24220]
  128083169: myosin-1B isoform X1 [K24220]
  128083170: myosin heavy chain, skeletal muscle, adult [K24220]
  128083184: myosin heavy chain, skeletal muscle, adult-like [K24220]
  128083185: myosin heavy chain, skeletal muscle, adult-like [K24220]
  128083186: myosin heavy chain, skeletal muscle, adult-like [K24220]
  128083187: myosin-1B-like [K24220]
  128083188: myosin heavy chain, skeletal muscle, adult-like [K24220]
  128083223: myosin-1B-like [K24220]
  MYH15 (128091811): myosin-15 [K24220]
  128072932: myosin-7 isoform X1 [K17751]
  128083486: myosin-7-like isoform X1 [K17751]
  MYH9 (128073378): myosin-9 [K10352]
  MYH11 (128079140): myosin-11 isoform X1 [K10352]
  MYH10 (128083257): myosin-10 isoform X1 [K10352]
  MYL1 (128076861): myosin light chain 1/3, skeletal muscle isoform isoform X1 [K05738]
  MYL3 (128086919): myosin light chain 3 [K12749]
  MYL4 (128088738): myosin light chain 4 [K12750]
  MYL2 (128084726): myosin regulatory light chain 2, ventricular/cardiac muscle isoform [K10351]
  MYL9 (128080912): myosin regulatory light polypeptide 9 [K12755]
  MYBPC1 (128073659): myosin-binding protein C, slow-type isoform X1 [K12557]
  MYBPC3 (128086331): myosin-binding protein C, cardiac-type [K12568]
  MYBPH (128090308): myosin-binding protein H [K24494]
  ACTA1 (128081372): actin, alpha skeletal muscle [K10354]
  128085539: actin, alpha skeletal muscle [K12314]
  ACTC1 (128085907): actin, alpha cardiac muscle 1 [K12314]
  TNNC1 (128078780): troponin C, slow skeletal and cardiac muscles [K05865]
  TNNI1 (128090326): troponin I, slow skeletal muscle [K10371]
  TNNC2 (128080884): troponin C, skeletal muscle isoform X1 [K12042]
  TNNI2 (128086819): troponin I, fast skeletal muscle [K12043]
  TNNT3 (128086821): LOW QUALITY PROTEIN: troponin T, fast skeletal muscle [K12046]
  TNNT2 (128090320): troponin T, cardiac muscle isoform X1 [K12045]
  TPM1 (128075363): tropomyosin alpha-1 chain isoform X1 [K10373]
  TPM2 (128074590): tropomyosin beta chain isoform X1 [K10374]
  TPM3 (128073459): tropomyosin alpha-3 chain isoform X1 [K09290]
  TPM4 (128088840): tropomyosin alpha-4 chain isoform X1 [K10375]
  TTN (128076947): titin isoform X1 [K12567; EC 2.7.11.1]
  MYOT (128083836): myotilin isoform X1 [K19875]
  TCAP (128089060): telethonin [K19879]
  SYNPO2 (128079902): synaptopodin-2 isoform X1 [K24066]
  NEB (128076871): nebulin isoform X1 [K18267]
  NEBL (128085432): nebulette isoform X1 [K25865]
  MYOZ1 (128077475): myozenin-1 [K26050]
  MYOZ2 (128079906): myozenin-2 [K26050]
  MYOZ3 (128081314): myozenin-3 [K26050]
  PDLIM1 (128077574): PDZ and LIM domain protein 1 isoform X1 [K23353]
  PDLIM3 (128080418): PDZ and LIM domain protein 3 isoform X1 [K23353]
  PDLIM4 (128083972): PDZ and LIM domain protein 4 isoform X1 [K23353]
  CAPZA2 (128073482): F-actin-capping protein subunit alpha-2 isoform X1 [K10364]
  CAPZA3 (128073855): F-actin-capping protein subunit alpha-3 [K10364]
  CAPZA1 (128088020): F-actin-capping protein subunit alpha-1 [K10364]
  CAPZB (128084995): F-actin-capping protein subunit beta isoform X1 [K10365]
  XIRP1 (128085236): xin actin-binding repeat-containing protein 1 isoform X1 [K27381]
  NRAP (128077967): nebulin-related-anchoring protein isoform X1 [K24421]
  MYPN (128078098): myopalladin isoform X1 [K22028]
  LDB3 (128078133): LIM domain-binding protein 3 isoform X1 [K19867]
  PDLIM5 (128080180): PDZ and LIM domain protein 5 isoform X1 [K19867]
  PDLIM7 (128081622): PDZ and LIM domain protein 7 isoform X1 [K19867]
  TMOD4 (128071919): tropomodulin-4 [K10370]
  128075203: tropomodulin-2 isoform X1 [K10370]
  128075205: tropomodulin-3-like [K10370]
  TMOD1 (128089754): tropomodulin-1 [K10370]
  ZYX (128089828): LOW QUALITY PROTEIN: zyxin [K06273]
  FHL1 (128076035): four and a half LIM domains protein 1 isoform X1 [K14365]
  FHL2 (128092179): four and a half LIM domains protein 2 [K14380]
  FHL3 (128088320): four and a half LIM domains protein 3 isoform X1 [K24414]
  CUNH10orf71 (128077768): cardiac-enriched FHL2-interacting protein [K28413]
  LMOD2 (128073204): leiomodin-2 [K22030]
  LMOD3 (128078277): leiomodin-3 [K22030]
  LMOD1 (128090257): leiomodin-1 [K22030]
  ANKRD1 (128077815): ankyrin repeat domain-containing protein 1 [K21433]
  ANKRD2 (128077525): ankyrin repeat domain-containing protein 2 [K21434]
  FMNL2 (128076874): formin-like protein 2 isoform X1 [K23957]
  FMNL1 (128088787): formin-like protein 1 [K23957]
  128085869: inverted formin-2-like isoform X1 [K23958]
  128085873: inverted formin-2-like isoform X1 [K23958]
  DAAM2 (128080697): disheveled-associated activator of morphogenesis 2 isoform X1 [K04512]
  DAAM1 (128086840): LOW QUALITY PROTEIN: disheveled-associated activator of morphogenesis 1 [K04512]
  DIAPH2 (128075769): protein diaphanous homolog 2 isoform X1 [K05741]
  DIAPH3 (128092120): protein diaphanous homolog 3 [K05745]
  FMN2 (128089885): formin-2 isoform X1 [K02184]
  MYOM2 (128087486): myomesin-2 isoform X1 [K24495]
  MYOM3 (128088367): myomesin-3 [K24495]
  MYOM1 (128090798): myomesin-1 isoform X1 [K24495]
  ENO1 (128084950): alpha-enolase isoform X1 [K01689; EC 4.2.1.11]
  ENO2 (128089887): gamma-enolase isoform X1 [K01689; EC 4.2.1.11]
  ANK2 (128080736): ankyrin-2 isoform X1 [K09255]
  TRIM54 (128083434): tripartite motif-containing protein 54 [K10653]
  TRIM55 (128091108): tripartite motif-containing protein 55 isoform X1 [K10654]
  TRIM63 (128088249): E3 ubiquitin-protein ligase TRIM63 isoform X1 [K10655; EC 2.3.2.27]
  AMPD3 (128086752): AMP deaminase 3 [K01490; EC 3.5.4.6]
  AMPD2 (128088051): AMP deaminase 2 isoform X1 [K01490; EC 3.5.4.6]
  AMPD1 (128088059): AMP deaminase 1 [K01490; EC 3.5.4.6]
  OBSCN (128086456): obscurin [K17531; EC 2.7.11.1]
  CAPN3 (128085680): calpain-3 isoform X1 [K08573; EC 3.4.22.54]
  SYNE3 (128085358): nesprin-3 isoform X1 [K21761]
  SYNE1 (128086184): nesprin-1 isoform X1 [K19326]
  SYNE2 (128086703): nesprin-2 [K19346]
  SUN2 (128073579): SUN domain-containing protein 2 [K19347]
  SUN1 (128079030): SUN domain-containing protein 1 isoform X1 [K19347]
  TMEM43 (128078575): transmembrane protein 43 [K27488]
  LBR (128078318): delta(14)-sterol reductase LBR isoform X1 [K19532; EC 1.3.1.70]
  128072016: LOW QUALITY PROTEIN: lamin-A-like [K12641]
  LMNA (128072024): LOW QUALITY PROTEIN: lamin [K12641]
  128075115: lamin-L(III)-like isoform X1 [K07611]
  LMNB1 (128089542): lamin-B1 [K07611]
  LMNB2 (128090122): lamin-B2 isoform X1 [K07611]
